Histidine metabolism in Micromonospora inositola DSM 43819
Subsystem of EMBL GEMs Micromonospora inositola DSM 43819, a genome-scale metabolic model of Micromonospora inositola DSM 43819. It holds 16 reactions and 19 genes.
The model file names no subsystems; reactions are grouped by the subsystem or pathway that their identifiers have in BiGG, VMH, KEGG or MetaCyc, so a group may be only a fragment of its pathway.

1. Allantoate amidinohydrolase  reversible, EC 3.5.3.4
   Allantoate + H2O <=> (-)-Ureidoglycolate + Urea  (cytosol)
   Genes: WP_089010850.1

2. Phosphoribosylpyrophosphate synthetase, EC 2.7.6.1
   ATP + Alpha-D-Ribose 5-phosphate <=> AMP + H+ + 5-Phospho-alpha-D-ribose 1-diphosphate  (cytosol)
   Genes: WP_089011277.1 or WP_089012700.1

3. ATP phosphoribosyltransferase, EC 2.4.2.17
   ATP + 5-Phospho-alpha-D-ribose 1-diphosphate => Diphosphate + 1-(5-Phosphoribosyl)-ATP  (cytosol)
   Genes: WP_089015064.1

4. Phosphoribosyl-ATP pyrophosphatase, EC 3.6.1.31
   H2O + 1-(5-Phosphoribosyl)-ATP => H+ + Diphosphate + 1-(5-Phosphoribosyl)-AMP  (cytosol)
   Genes: WP_089015065.1

5. Phosphoribosyl-AMP cyclohydrolase, EC 3.5.4.19
   H2O + 1-(5-Phosphoribosyl)-AMP => 1-(5-Phosphoribosyl)-5-[(5-phosphoribosylamino)methylideneamino]imidazole-4-carboxamide  (cytosol)
   Genes: WP_089013421.1

6. 1-(5-phosphoribosyl)-5-[(5-phosphoribosylamino)methylideneamino)imidazole-4-carboxamide isomerase, EC 5.3.1.16
   1-(5-Phosphoribosyl)-5-[(5-phosphoribosylamino)methylideneamino]imidazole-4-carboxamide <=> 5-[(5-phospho-1-deoxyribulos-1-ylamino)methylideneamino]-1-(5-phosphoribosyl)imidazole-4-carboxamide  (cytosol)
   Genes: WP_089013401.1

7. Imidazole-glycerol-3-phosphate synthase, EC 4.1.3.-
   L-Glutamine + 5-[(5-phospho-1-deoxyribulos-1-ylamino)methylideneamino]-1-(5-phosphoribosyl)imidazole-4-carboxamide => 5-Amino-1-(5-Phospho-D-ribosyl)imidazole-4-carboxamide + D-erythro-1-(Imidazol-4-yl)glycerol 3-phosphate + L-Glutamate + H+  (cytosol)
   Genes: WP_089013406.1

8. Imidazoleglycerol-phosphate dehydratase, EC 4.2.1.19
   D-erythro-1-(Imidazol-4-yl)glycerol 3-phosphate => H2O + 3-(Imidazol-4-yl)-2-oxopropyl phosphate  (cytosol)
   Genes: WP_089013398.1

9. Histidinol-phosphate transaminase, EC 2.6.1.9
   L-Glutamate + 3-(Imidazol-4-yl)-2-oxopropyl phosphate => 2-Oxoglutarate + L-Histidinol phosphate  (cytosol)
   Genes: WP_089012197.1 or WP_089012920.1 or WP_089013397.1

10. Histidinol-phosphatase, EC 3.1.3.15
   H2O + L-Histidinol phosphate => L-Histidinol + Phosphate  (cytosol)
   Genes: WP_089014027.1

11. Histidinol dehydrogenase, EC 1.1.1.23
   H2O + L-Histidinol + 2 Nicotinamide adenine dinucleotide => 3 H+ + L-Histidine + 2 Nicotinamide adenine dinucleotide - reduced  (cytosol)
   Genes: WP_089013396.1

12. Histidase r, EC 4.3.1.3
   L-Histidine => Ammonium + Urocanate  (cytosol)
   Genes: WP_089010851.1

13. Urocanase, EC 4.2.1.49
   H2O + Urocanate => 4-Imidazolone-5-propanoate  (cytosol)
   Genes: WP_089010849.1

14. Imidazolonepropionase, EC 3.5.2.7
   H2O + 4-Imidazolone-5-propanoate => H+ + N-Formimidoyl-L-glutamate  (cytosol)
   Genes: WP_089014576.1 or WP_089015704.1

15. FORGLUIH, EC 3.5.3.13
   2 H+ + H2O + N-Formimidoyl-L-glutamate => Ammonia + N-Formyl-L-glutamate  (cytosol)
   Genes: WP_089015703.1

16. N-Formyl-L-glutamate amidohydrolase, EC 3.5.1.68
   H2O + N-Formyl-L-glutamate => Formate + L-Glutamate + 2 H+  (cytosol)

Genes: WP_089010850.1, WP_089015064.1, WP_089015703.1, WP_089010851.1, WP_089013396.1, WP_089014027.1, WP_089012197.1, WP_089012920.1, WP_089013397.1, WP_089013406.1, WP_089013398.1, WP_089014576.1, WP_089015704.1, WP_089013421.1, WP_089015065.1, WP_089013401.1, WP_089011277.1, WP_089012700.1, WP_089010849.1